Nostoc sp. NIES-2111

Carbohydrate-active enzymes of this genome, by CAZy family (locus or protein name [GenBank protein]).
Taxonomy ID: 1973475
Lineage: cellular organisms; Bacteria; Bacillati; Cyanobacteriota/Melainabacteria group; Cyanobacteriota; Cyanophyceae; Nostocales; Nostocaceae; Nostoc; unclassified Nostoc
Glycoside Hydrolases (GH) in 39 proteins; GlycosylTransferases (GT) in 137 proteins; Carbohydrate Esterases (CE) in 6 proteins; Carbohydrate-Binding Modules (CBM) in 9 proteins

GH1
  NIES2111_23610 [BAY38017.1]
GH2
  NIES2111_13880 [BAY37054.1]
  NIES2111_28030 [BAY38456.1]
GH3
  NIES2111_36810 [BAY39307.1]
GH10
  NIES2111_32530 [BAY38904.1]
GH13
  NIES2111_09450 [BAY36618.1]
  NIES2111_27300 [BAY38383.1]
  NIES2111_62030 [BAY41807.1]
  NIES2111_05580 [BAY36235.1]
  NIES2111_30600 [BAY38712.1]
GH13+CBM20
  NIES2111_05560 [BAY36233.1]
GH23
  NIES2111_42290 [BAY39852.1]
GH24
  NIES2111_49650 [BAY40578.1]
  NIES2111_19570 [BAY37618.1]
GH29
  NIES2111_62160 [BAY41820.1]
GH31
  NIES2111_00420 [BAY35726.1]
GH37
  NIES2111_05590 [BAY36236.1]
GH38
  NIES2111_23040 [BAY37962.1]
GH43
  NIES2111_25400 [BAY38195.1]
GH57
  NIES2111_01300 [BAY35813.1]
  NIES2111_04700 [BAY36148.1]
  NIES2111_29740 [BAY38626.1]
GH65
  NIES2111_42170 [BAY39840.1]
GH77
  NIES2111_29560 [BAY38608.1]
GH100
  NIES2111_39250 [BAY39549.1]
  NIES2111_33820 [BAY39032.1]
GH102
  NIES2111_14780 [BAY37143.1]
  NIES2111_51780 [BAY40788.1]
GH104
  NIES2111_17930 [BAY37455.1]
GH116
  NIES2111_18210 [BAY37483.1]
GH133
  NIES2111_49850 [BAY40598.1]
GH176
  NIES2111_20470 [BAY37707.1]
  NIES2111_21780 [BAY37837.1]
GHnc
  NIES2111_30490 [BAY38701.1]
  NIES2111_10830 [BAY36752.1]
GT1
  NIES2111_58020 [BAY41406.1]
  NIES2111_24140 [BAY38070.1]
  NIES2111_61690 [BAY41773.1]
  NIES2111_58030 [BAY41407.1]
  NIES2111_60120 [BAY41616.1]
  NIES2111_64390 (fragment) [BAY42043.1]
  NIES2111_56690 (fragment) [BAY41273.1]
GT2
  NIES2111_10360 [BAY36705.1]
  NIES2111_22660 [BAY37925.1]
  NIES2111_22640 [BAY37923.1]
  NIES2111_07520 [BAY36425.1]
  NIES2111_31750 [BAY38826.1]
  NIES2111_40000 [BAY39624.1]
  NIES2111_46500 [BAY40267.1]
  NIES2111_48100 [BAY40426.1]
  NIES2111_55130 [BAY41122.1]
  NIES2111_07490 [BAY36422.1]
  NIES2111_13100 [BAY36976.1]
  NIES2111_22670 [BAY37926.1]
  NIES2111_45840 [BAY40201.1]
  NIES2111_24500 [BAY38105.1]
  NIES2111_25810 [BAY38236.1]
  NIES2111_37010 [BAY39325.1]
  NIES2111_06600 [BAY36334.1]
  NIES2111_07500 [BAY36423.1]
  NIES2111_42490 [BAY39872.1]
  NIES2111_31740 [BAY38825.1]
  NIES2111_01080 [BAY35792.1]
  NIES2111_32640 [BAY38915.1]
  NIES2111_17530 [BAY37416.1]
  NIES2111_27780 [BAY38431.1]
  NIES2111_52720 [BAY40882.1]
  NIES2111_40010 [BAY39625.1]
  NIES2111_16290 [BAY37292.1]
  NIES2111_13080 [BAY36974.1]
  NIES2111_16330 [BAY37296.1]
  NIES2111_00770 [BAY35761.1]
  NIES2111_10400 [BAY36709.1]
  NIES2111_16320 [BAY37295.1]
  NIES2111_32260 [BAY38877.1]
  NIES2111_22630 [BAY37922.1]
  NIES2111_58080 [BAY41412.1]
  NIES2111_49090 [BAY40524.1]
  NIES2111_07440 [BAY36417.1]
  NIES2111_13040 [BAY36970.1]
  NIES2111_36910 [BAY39316.1]
  NIES2111_16780 [BAY37341.1]
  NIES2111_16420 [BAY37305.1]
  NIES2111_07480 [BAY36421.1]
  NIES2111_16310 [BAY37294.1]
  NIES2111_13090 [BAY36975.1]
  NIES2111_10250 [BAY36694.1]
GT4
  NIES2111_35460 (fragment) [BAY39196.1]
  NIES2111_16260 [BAY37289.1]
  NIES2111_44070 [BAY40025.1]
  NIES2111_15710 [BAY37234.1]
  NIES2111_33260 [BAY38976.1]
  NIES2111_07450 [BAY36418.1]
  NIES2111_52030 [BAY40813.1]
  NIES2111_43950 [BAY40014.1]
  NIES2111_41500 [BAY39773.1]
  NIES2111_24690 [BAY38124.1]
  NIES2111_10330 [BAY36702.1]
  NIES2111_42160 [BAY39839.1]
  NIES2111_32560 [BAY38907.1]
  NIES2111_52820 [BAY40892.1]
  NIES2111_34610 [BAY39111.1]
  NIES2111_10460 [BAY36715.1]
  NIES2111_45320 [BAY40149.1]
  NIES2111_42310 [BAY39854.1]
  NIES2111_00790 [BAY35763.1]
  NIES2111_58060 [BAY41410.1]
  NIES2111_41490 [BAY39772.1]
  NIES2111_32600 [BAY38911.1]
  NIES2111_15520 [BAY37215.1]
  NIES2111_18720 [BAY37533.1]
  NIES2111_23600 [BAY38016.1]
  NIES2111_01220 [BAY35805.1]
  NIES2111_16300 [BAY37293.1]
  NIES2111_06610 [BAY36335.1]
  NIES2111_38070 [BAY39431.1]
  NIES2111_20930 [BAY37752.1]
  NIES2111_52020 [BAY40812.1]
  NIES2111_40280 [BAY39651.1]
  NIES2111_22750 [BAY37934.1]
  NIES2111_10270 [BAY36696.1]
  NIES2111_41520 [BAY39775.1]
  NIES2111_58070 [BAY41411.1]
  NIES2111_52070 [BAY40817.1]
  NIES2111_38400 (SusA) [BAY39464.1]
  NIES2111_10260 [BAY36695.1]
  NIES2111_15610 [BAY37224.1]
  NIES2111_35470 (fragment) [BAY39197.1]
  NIES2111_22740 [BAY37933.1]
  NIES2111_16380 [BAY37301.1]
  NIES2111_19220 [BAY37583.1]
  NIES2111_10350 [BAY36704.1]
  NIES2111_34590 [BAY39109.1]
  NIES2111_10280 [BAY36697.1]
  NIES2111_00780 [BAY35762.1]
  NIES2111_10410 [BAY36710.1]
  NIES2111_22680 [BAY37927.1]
GT4+GT2
  NIES2111_52060 [BAY40816.1]
GT4+GT4
  NIES2111_14720 [BAY37137.1]
GT5
  NIES2111_10660 (GlgA) [BAY36735.1]
  NIES2111_44850 [BAY40103.1]
GT8
  NIES2111_16340 [BAY37297.1]
GT9
  NIES2111_44780 [BAY40096.1]
GT19
  NIES2111_09830 (LpxB) [BAY36652.1]
GT21
  NIES2111_27870 [BAY38440.1]
GT26
  NIES2111_55470 (RffM) [BAY41155.1]
  NIES2111_32550 [BAY38906.1]
GT28
  NIES2111_28660 [BAY38518.1]
GT32
  NIES2111_10380 (fragment) [BAY36707.1]
GT35
  NIES2111_03220 [BAY36003.1]
  NIES2111_43130 [BAY39932.1]
GT39
  NIES2111_35900 [BAY39240.1]
  NIES2111_04050 [BAY36085.1]
GT41
  NIES2111_14750 [BAY37140.1]
  NIES2111_14730 [BAY37138.1]
GT51
  NIES2111_32230 [BAY38874.1]
  NIES2111_06960 [BAY36370.1]
  NIES2111_22930 [BAY37952.1]
  NIES2111_33340 [BAY38984.1]
GT119
  NIES2111_08040 [BAY36477.1]
  NIES2111_47880 (FtsW) [BAY40405.1]
GT121
  NIES2111_26940 [BAY38347.1]
GTnc
  NIES2111_37700 [BAY39394.1]
  NIES2111_40300 [BAY39653.1]
  NIES2111_30920 [BAY38744.1]
  NIES2111_55040 [BAY41113.1]
  NIES2111_10340 [BAY36703.1]
  NIES2111_32570 [BAY38908.1]
  NIES2111_34580 [BAY39108.1]
  NIES2111_10310 [BAY36700.1]
  NIES2111_40290 [BAY39652.1]
CE4
  NIES2111_19210 [BAY37582.1]
  NIES2111_47210 [BAY40338.1]
  NIES2111_52320 [BAY40842.1]
  NIES2111_27960 [BAY38449.1]
CE9
  NIES2111_30360 [BAY38688.1]
CE11
  NIES2111_09860 (LpxC) [BAY36655.1]
CBM6
  NIES2111_10200 (XynA) [BAY36689.1]
CBM48+GH13
  NIES2111_05570 [BAY36234.1]
  NIES2111_06020 (GlgB) [BAY36278.1]
  NIES2111_28580 [BAY38510.1]
  NIES2111_42030 [BAY39826.1]
CBM50
  NIES2111_55680 [BAY41176.1]
  NIES2111_38440 [BAY39468.1]
  NIES2111_44730 [BAY40091.1]